N-acetylneuraminate degradation in Tissierella praeacuta DSM 18095

Class: Amino-sugar metabolism. Proteins placed by automatic annotation (unreviewed entries).

Sub-pathway: D-fructose 6-phosphate from N-acetylneuraminate
Step 5 of 5: glucosamine-6-phosphate deaminase (EC 3.5.99.6). Genes: nagB (SAMN02745784_01301, A0A1M4V1H2)
  alpha-D-glucosamine 6-phosphate + H2O = beta-D-fructose 6-phosphate + NH4(+) [RHEA:12172]
